Organism: Manihot esculenta
Source: MapMan bin assignment (MapMan store resource 540)

Genes assigned to this bin (1):
- LOC110630145 (U3 snoRNP-associated protein-like EMB2271)

MapMan bin: Protein biosynthesis > ribosome biogenesis > small ribosomal subunit (SSU) > SSU processome > pre-40S ribosomal subunit nuclear assembly > assembly factor (Rrp9/YAO1)
Identifier: 17.1.3.2.1.8
Parent bin: Protein biosynthesis > ribosome biogenesis > small ribosomal subunit (SSU) > SSU processome > pre-40S ribosomal subunit nuclear assembly
